# D-Amino acid metabolism - Dyella japonica
KEGG pathway dja00470
Organism: Dyella japonica (Prokaryotes > Bacteria > other Gammaproteobacteria > Dyella)
Projected from a reference pathway through KEGG orthologs, so not all of it need apply to this organism.
Class: Metabolism > Metabolism of other amino acids

## Hydroxyproline degradation, trans-4-hydroxy-L-proline => 2-oxoglutarate (module M00948, complete in this genome)
(1) Hydroxyproline <=> cis-4-Hydroxy-D-proline (R03296, EC 5.1.1.8). Catalysed by 4-hydroxyproline epimerase: HY57_09850.
(2) cis-4-Hydroxy-D-proline => 1-Pyrroline-4-hydroxy-2-carboxylate. cis-4-Hydroxy-D-proline + Acceptor <=> 1-Pyrroline-4-hydroxy-2-carboxylate + Reduced acceptor (R11428, EC 1.5.99.-). Catalysed by D-hydroxyproline dehydrogenase subunit beta: HY57_09845; D-hydroxyproline dehydrogenase subunit alpha: HY57_09835; D-hydroxyproline dehydrogenase subunit gamma: HY57_09840.
(3) 1-Pyrroline-4-hydroxy-2-carboxylate => 2,5-Dioxopentanoate. 1-Pyrroline-4-hydroxy-2-carboxylate + H2O <=> 2,5-Dioxopentanoate + Ammonia (R02280, EC 3.5.4.22). Catalysed by 1-pyrroline-4-hydroxy-2-carboxylate deaminase: HY57_09830.
(4) 2,5-Dioxopentanoate => 2-Oxoglutarate. 2,5-Dioxopentanoate + NADP+ + H2O <=> 2-Oxoglutarate + NADPH + H+ (R00264, EC 1.2.1.26). Catalysed by 2,5-dioxopentanoate dehydrogenase: HY57_09825.

## Further reactions
* D-Arginine => 5-Guanidino-2-oxopentanoate. D-Arginine + Acceptor + H2O <=> 5-Guanidino-2-oxopentanoate + Ammonia + Reduced acceptor (R11018, EC 1.4.99.6). Catalysed by D-arginine dehydrogenase: HY57_05670.
* L-Arginine <=> D-Arginine (R00567, EC 5.1.1.10). Catalysed by amino-acid racemase: HY57_08985.
* L-Alanine <=> D-Alanine (R00401, EC 5.1.1.1). Catalysed by alanine racemase: HY57_09385.
* D-Alanine => D-Alanyl-D-alanine. ATP + 2 D-Alanine <=> ADP + Orthophosphate + D-Alanyl-D-alanine (R01150, EC 6.3.2.4). Catalysed by D-alanine-D-alanine ligase: HY57_06325.
* L-Glutamine <=> D-Glutamine (R00579, EC 5.1.1.10). Catalysed by amino-acid racemase: HY57_08985.
* N-Acetyl-D-glutamate <=> N-Acetyl-L-glutamate (R13097, EC 5.1.1.25). Catalysed by L-Ala-D/L-Glu epimerase / N-acetyl-D-glutamate racemase: HY57_05655.
* L-Serine <=> D-Serine (R00589, EC 5.1.1.10). Catalysed by amino-acid racemase: HY57_08985.
* L-Ornithine <=> D-Ornithine (R00672, EC 5.1.1.10). Catalysed by amino-acid racemase: HY57_08985.
* D-Phenylalanine => Phenylpyruvate. D-Phenylalanine + H2O + Quinone <=> Phenylpyruvate + Ammonia + Hydroquinone (R01374, EC 1.4.5.1). Catalysed by D-amino-acid dehydrogenase: HY57_09300.
* L-Cysteine <=> D-Cysteine (R00903, EC 5.1.1.10). Catalysed by amino-acid racemase: HY57_08985.
* L-Proline <=> D-Proline (R01255, EC 5.1.1.4). Catalysed by proline racemase: HY57_08610.
* LL-2,6-Diaminoheptanedioate <=> meso-2,6-Diaminoheptanedioate (R02735, EC 5.1.1.7). Catalysed by diaminopimelate epimerase: HY57_03490.
* meso-2,6-Diaminoheptanedioate => L-Lysine. meso-2,6-Diaminoheptanedioate <=> L-Lysine + CO2 (R00451, EC 4.1.1.20). Catalysed by bifunctional diaminopimelate decarboxylase / aspartate kinase: HY57_07385.
* L-Lysine <=> D-Lysine (R00460, EC 5.1.1.10). Catalysed by amino-acid racemase: HY57_08985.

## Modules complete in this genome
* Hydroxyproline degradation, trans-4-hydroxy-L-proline => 2-oxoglutarate (M00948)
